Lactobacillus acidifarinae DSM 19394 (Tjmoutinho/Lactobacillus): Taurine and hypotaurine metabolism
Organism: Levilactobacillus acidifarinae DSM 19394 = JCM 15949
3 reactions and 4 genes.
The model file names no subsystems; reactions are grouped by the subsystem or pathway that their identifiers have in BiGG, VMH, KEGG or MetaCyc, so a group may be only a fragment of its pathway.

1. ATP:acetate phosphotransferase (rxn00225_c), EC 2.7.2.1, 2.7.2.15
   ATP + Acetate <=> ADP + Acetylphosphate  (cytosol)
   Genes: 1423715_._3_._peg_._1059 or 1423715_._3_._peg_._979

2. acetyl-CoA:phosphate acetyltransferase (rxn00173_c), EC 2.3.1.8
   Phosphate + Acetyl-CoA <=> CoA + Acetylphosphate  (cytosol)
   Genes: 1423715_._3_._peg_._1917

3. L-arginine:taurine amidinotransferase (rxn14301_c), EC 2.1.4.1
   L-Arginine + Taurine <=> Ornithine + Taurocyamine  (cytosol)
   Genes: 1423715_._3_._peg_._642